AGORA2 Streptococcus gallolyticus subsp gallolyticus ATCC BAA 2069: Histidine metabolism
Organism: Streptococcus gallolyticus subsp gallolyticus ATCC BAA 2069
13 reactions and 16 genes.

reaction | equation | compartment | EC | gene rule | PMID
ATPPRT: ATP phosphoribosyltransferase | ATP + 5-Phospho-alpha-D-ribose 1-diphosphate -> Diphosphate + 1-(5-Phosphoribosyl)-ATP | cytosol | 2.4.2.17 | 990317.3.1488_1.peg or 990317.3.1489_2.peg | -
PRATPP: phosphoribosyl-ATP pyrophosphatase | H2O + 1-(5-Phosphoribosyl)-ATP -> H+ + Diphosphate + 1-(5-Phosphoribosyl)-AMP | cytosol | 3.6.1.31 | 990317.3.1480_4.peg | -
PRAMPC: phosphoribosyl-AMP cyclohydrolase | H2O + 1-(5-Phosphoribosyl)-AMP -> 1-(5-Phosphoribosyl)-5-[(5-phosphoribosylamino)methylideneamino]imidazole-4-carboxamide | cytosol | 3.5.4.19 | 990317.3.1481_5.peg | -
PRMICI: 1-(5-phosphoribosyl)-5-[(5-phosphoribosylamino)methylideneamino)imidazole-4-carboxamide isomerase | 1-(5-Phosphoribosyl)-5-[(5-phosphoribosylamino)methylideneamino]imidazole-4-carboxamide <-> 5-[(5-phospho-1-deoxyribulos-1-ylamino)methylideneamino]-1-(5-phosphoribosyl)imidazole-4-carboxamide | cytosol | 5.3.1.16 | 990317.3.1483_6.peg | -
IG3PS: Imidazole-glycerol-3-phosphate synthase | L-glutamine + 5-[(5-phospho-1-deoxyribulos-1-ylamino)methylideneamino]-1-(5-phosphoribosyl)imidazole-4-carboxamide -> 5-Amino-1-(5-Phospho-D-ribosyl)imidazole-4-carboxamide + D-erythro-1-(Imidazol-4-yl)glycerol 3-phosphate + L-glutamate + H+ | cytosol | 2.4.2.- | 990317.3.1484_7.peg | -
IGPDH: imidazoleglycerol-phosphate dehydratase | D-erythro-1-(Imidazol-4-yl)glycerol 3-phosphate -> H2O + 3-(Imidazol-4-yl)-2-oxopropyl phosphate | cytosol | 4.2.1.19 | 990317.3.1485_8.peg | -
HSTPTr: Histidinol-phosphate aminotransferase (EC 2.6.1.9) | 2-Oxoglutarate + L-Histidinol phosphate <-> L-glutamate + 3-(Imidazol-4-yl)-2-oxopropyl phosphate | cytosol | 2.6.1.9 | 990317.3.1490_9.peg or 990317.3.818_9.peg | -
FGLU: formimidoylglutamase | N-Formimidoyl-L-glutamate + H2O + H+ -> Formamide + L-glutamate | cytosol | 3.5.3.8 | SGGBAA2069_RS00320 | -
HISTP: histidinol-phosphatase | H2O + L-Histidinol phosphate -> L-Histidinol + phosphate | cytosol | 3.1.3.15 | 990317.3.775_11.peg | -
HISTD: histidinol dehydrogenase | H2O + L-Histidinol + 2 NAD+ -> 3 H+ + L-histidine + 2 NADH | cytosol | 1.1.1.23 | 990317.3.1487_15.peg | -
HISDC: Histidine Decarboxylase | H+ + L-histidine -> CO2 + Histamine | cytosol | 4.1.1.22, 4.1.1.28 | WP_013643289.1 or SGGBAA2069_RS07955 | -
INHINDH: iad[c] amidohydrolase | H2O + Indole-3-acetamide -> indole-3-acetate + Ammonium | cytosol | 3.5.1.4 | SGGBAA2069_RS03485 | -
NFASPAH: N-Formyl-L-aspartate amidohydrolase | H2O + N-Formyl-L-aspartate <-> L-aspartate + Formate | cytosol | - | SGGBAA2069_RS09370 | -

Genes: 990317.3.1488_1.peg, 990317.3.1489_2.peg, SGGBAA2069_RS00320, WP_013643289.1, SGGBAA2069_RS07955, 990317.3.1487_15.peg, 990317.3.775_11.peg, 990317.3.1490_9.peg, 990317.3.818_9.peg, 990317.3.1484_7.peg, 990317.3.1485_8.peg, SGGBAA2069_RS03485, SGGBAA2069_RS09370, 990317.3.1481_5.peg, 990317.3.1480_4.peg, 990317.3.1483_6.peg